Lipoprotein biosynthesis (diacylglyceryl transfer) in Neoroseomonas alkaliterrae

Class: Protein modification. Proteins placed by automatic annotation (unreviewed entries).

Member: phosphatidylglycerol--prolipoprotein diacylglyceryl transferase (EC 2.5.1.145). Genes: lgt (FHS88_000504, A0A840Y3E4)
  L-cysteinyl-[prolipoprotein] + a 1,2-diacyl-sn-glycero-3-phospho-(1'-sn-glycerol) = an S-1,2-diacyl-sn-glyceryl-L-cysteinyl-[prolipoprotein] + sn-glycerol 1-phosphate + H(+) [RHEA:56712]
